Organism: Pisum sativum
Source: MapMan bin assignment (PLAZA 5.0)

Genes assigned to this bin (1):
- Psat3g184000

MapMan bin: RNA processing > organelle machinery > RNA modification > C-to-U RNA editing > PPR-type RNA editing factor activities > RNA editing factor (MEF22)
Identifier: 16.11.3.3.4.17
Parent bin: RNA processing > organelle machinery > RNA modification > C-to-U RNA editing > PPR-type RNA editing factor activities
